1816693.3 (emmamglass/ProbioticsAndWomensHealth): Tyrosine metabolism
Organism: Bacillus massiliglaciei
6 reactions and 12 genes.
The model file names no subsystems; reactions are grouped by the subsystem or pathway that their identifiers have in BiGG, VMH, KEGG or MetaCyc, so a group may be only a fragment of its pathway.
Gene identifiers with a prefix, such as bkw:BkAM31D_08525, appear to be sequence matches in KEGG and can belong to other species.

1. 3-Fumarylpyruvate Fumarylhydrolase (rxn00801_c), EC 3.7.1.-, 3.7.1.20, 3.7.1.5
   3-Fumarylpyruvate + H2O -> Pyruvate + H+ + Fumarate  (cytosol)
   Genes: bkw:BkAM31D_08525 or bko:CKF48_08400

2. 3,4-Dihydroxyphenylglycolaldehyde Reductase (rxn38318_c), EC 1.1.1.1
   3,4-Dihydroxymandelaldehyde + NADH + H+ <-> 3,4-Dihydroxyphenylethyleneglycol + NAD  (cytosol)
   Genes: hya:HY04AAS1_1631 or bmyo:BG05_3810 or bmur:ABE28_003780 or bsj:UP17_13880 or bts:Btus_1549 or beo:BEH_25310 or pvg:CRN77_16550

3. 3,4-Dihydroxy-L-Phenylalanine:Oxygen 4,5-Oxidoreductase (Recyclizing) (rxn01494_c), EC 1.13.11.-, 1.13.11.29
   L-Dopa + O2 -> 4-(L-Alanin-3-yl)-2-hydroxy-cis,cis-muconate 6-semialdehyde + H+  (cytosol)
   Genes: pbut:DTO10_01185

4. 3-Hydroxyphenylacetate,NADH:oxygen oxidoreductase (3-hydroxylating) (rxn02363_c), EC 1.14.13.3, 1.14.14.9
   3-Hydroxyphenylacetate + NADH + O2 + H+ -> H2O + NAD + Homoprotocatechuate  (cytosol)
   Genes: kre:GWK63_12530

5. 3,4-Dihydroxyphenylacetate:oxygen 2,3-oxidoreductase (decyclizing) (rxn02366_c), EC 1.13.11.15
   Homoprotocatechuate + O2 -> 5-Carboxymethyl-2-hydroxymuconic semialdehyde + H+  (cytosol)
   Genes: ntm:BTDUT50_14535

6. 4-hydroxyphenylacetate,NADH:oxygen oxidoreductase (3-hydroxylating) (rxn01945_c), EC 1.14.13.3, 1.14.14.9
   4-Hydroxyphenylacetate + NADH + O2 + H+ -> Homoprotocatechuate + H2O + NAD  (cytosol)
   Genes: kre:GWK63_12530

Genes: bkw:BkAM31D_08525, bko:CKF48_08400, hya:HY04AAS1_1631, bmyo:BG05_3810, bmur:ABE28_003780, bsj:UP17_13880, bts:Btus_1549, beo:BEH_25310, pvg:CRN77_16550, ntm:BTDUT50_14535, pbut:DTO10_01185, kre:GWK63_12530